# Vradi05g18660 targets

Organism: Vigna radiata
Source: PlantRegMap
Method: promoter scan with the factor's binding motif, no further support

Genes with the motif in their promoter (856):
Vradi10g06990, Vradi07g22760, Vradi07g21410, Vradi01g00100, Vradi08g04160, Vradi05g23580, Vradi06g00060, Vradi10g05110, Vradi06g14570, Vradi02g03990, Vradi11g04790, Vradi01g14000, Vradi08g20660, Vradi0154s00200, Vradi07g18500, Vradi11g04240, Vradi11g11780, Vradi11g12680, Vradi05g00440, Vradi0361s00010, Vradi10g11500, Vradi04g03060, Vradi07g31460, Vradi10g12950, Vradi0007s00740,
Vradi07g15380, Vradi01g06720, Vradi06g00140, Vradi10g07370, Vradi04g05830, Vradi0086s00220, Vradi04g08840, Vradi05g10420, Vradi11g03150, Vradi09g01810, Vradi06g09970, Vradi0122s00240, Vradi09g07020, Vradi03g03340, Vradi0083s00830, Vradi10g10480, Vradi10g00200, Vradi06g08500, Vradi07g24540, Vradi04g11320, Vradi01g11130, Vradi05g22590, Vradi0271s00030, Vradi07g29880, Vradi0190s00010,
Vradi06g08130, Vradi10g13580, Vradi0264s00160, Vradi05g22540, Vradi0146s00290, Vradi07g28380, Vradi0149s00190, Vradi07g09400, Vradi09g05470, Vradi04g06010, Vradi0100s00280, Vradi02g01780, Vradi0360s00050, Vradi07g05750, Vradi09g07600, Vradi05g04780, Vradi03g06380, Vradi0293s00120, Vradi01g11320, Vradi10g13240, Vradi07g25570, Vradi01g10540, Vradi11g09520, Vradi0265s00010, Vradi04g04710,
Vradi01g07510, Vradi0083s01300, Vradi0023s00440, Vradi05g12400, Vradi10g09710, Vradi05g15170, Vradi0368s00010, Vradi11g12600, Vradi09g08010, Vradi07g13890, Vradi07g29820, Vradi06g13720, Vradi07g29170, Vradi06g10500, Vradi0179s00180, Vradi0222s00040, Vradi10g02790, Vradi0223s00300, Vradi11g03620, Vradi07g14760, Vradi07g06790, Vradi05g20870, Vradi05g15460, Vradi07g05470, Vradi1393s00010,
Vradi04g07720, Vradi08g22430, Vradi05g14290, Vradi09g09190, Vradi10g01610, Vradi08g10530, Vradi11g03480, Vradi07g01660, Vradi06g13860, Vradi08g01290, Vradi04g09910, Vradi09g00510, Vradi03g03680, Vradi0444s00010, Vradi02g13140, Vradi02g02860, Vradi07g11780, Vradi09g07010, Vradi08g12910, Vradi10g07730, Vradi06g02130, Vradi06g16360, Vradi05g03490, Vradi0246s00110, Vradi07g30960,
Vradi10g12700, Vradi0133s00380, Vradi0215s00360, Vradi09g06970, Vradi08g07270, Vradi08g01820, Vradi07g02640, Vradi05g21500, Vradi03g06610, Vradi0368s00060, Vradi04g03710, Vradi02g09210, Vradi09g01220, Vradi09g08470, Vradi07g30730, Vradi0043s00660, Vradi0198s00140, Vradi08g01160, Vradi08g17130, Vradi0167s00100, Vradi04g02610, Vradi07g28430, Vradi05g16270, Vradi08g07900, Vradi01g12390,
Vradi07g03050, Vradi0381s00060, Vradi11g04180, Vradi01g11520, Vradi06g06740, Vradi08g03560, Vradi01g09980, Vradi07g09720, Vradi05g10230, Vradi0273s00070, Vradi01g13860, Vradi0137s00130, Vradi05g02860, Vradi10g03170, Vradi0293s00100, Vradi10g05870, Vradi02g05300, Vradi06g13790, Vradi11g07830, Vradi05g04320, Vradi04g11590, Vradi02g13280, Vradi11g03910, Vradi0095s00120, Vradi0048s00620,
Vradi11g04890, Vradi01g07590, Vradi05g10840, Vradi0275s00140, Vradi07g09480, Vradi07g00380, Vradi03g00380, Vradi05g07280, Vradi0073s00200, Vradi07g14470, Vradi0871s00020, Vradi04g00890, Vradi09g06020, Vradi05g09350, Vradi0351s00030, Vradi06g16860, Vradi02g13220, Vradi05g17990, Vradi10g07310, Vradi0111s00310, Vradi0332s00260, Vradi11g04060, Vradi05g10290, Vradi07g19730, Vradi11g13020,
Vradi03g04290, Vradi07g28960, Vradi07g10060, Vradi05g23560, Vradi01g06420, Vradi07g13280, Vradi05g16010, Vradi05g04020, Vradi05g22160, Vradi04g06850, Vradi09g06660, Vradi05g21940, Vradi01g07520, Vradi03g02600, Vradi11g09200, Vradi07g25800, Vradi01g09670, Vradi06g04060, Vradi05g09420, Vradi06g05290, Vradi09g05350, Vradi03g05430, Vradi03g09030, Vradi06g11810, Vradi0169s00040,
Vradi07g13490, Vradi0441s00020, Vradi05g15860, Vradi0070s00340, Vradi08g19040, Vradi06g02590, Vradi02g06780, Vradi01g13280, Vradi09g02050, Vradi0086s00470, Vradi07g00220, Vradi08g01810, Vradi02g00840, Vradi05g12510, Vradi03g07020, Vradi08g04480, Vradi06g02750, Vradi07g31470, Vradi06g01090, Vradi05g06300, Vradi07g20430, Vradi06g04720, Vradi04g02530, Vradi03g07090, Vradi0007s02330,
Vradi06g04400, Vradi05g01380, Vradi10g04540, Vradi0086s00320, Vradi03g06580, Vradi08g18570, Vradi02g04240, Vradi02g04950, Vradi08g03030, Vradi08g01030, Vradi09g01900, Vradi07g06530, Vradi05g15300, Vradi07g26100, Vradi0283s00030, Vradi03g04870, Vradi01g00440, Vradi0238s00130, Vradi0297s00060, Vradi07g29740, Vradi01g06550, Vradi11g11810, Vradi05g23360, Vradi0261s00120, Vradi07g28300,
Vradi07g23070, Vradi07g26560, Vradi08g07070, Vradi06g13900, Vradi03g03120, Vradi06g00110, Vradi07g25900, Vradi0373s00090, Vradi11g06620, Vradi02g04590, Vradi11g09770, Vradi05g19570, Vradi05g03970, Vradi10g03280, Vradi07g15990, Vradi07g22380, Vradi11g01310, Vradi11g02210, Vradi05g16570, Vradi11g05250, Vradi01g13390, Vradi11g03320, Vradi0007s00040, Vradi0464s00010, Vradi10g10680,
Vradi0007s00500, Vradi07g12830, Vradi04g09070, Vradi0043s00180, Vradi10g07700, Vradi0252s00040, Vradi0158s00430, Vradi07g02370, Vradi10g09490, Vradi04g10460, Vradi05g17210, Vradi10g00500, Vradi02g10730, Vradi01g07970, Vradi0169s00220, Vradi06g09400, Vradi07g15920, Vradi09g08840, Vradi02g13070, Vradi10g11800, Vradi09g07050, Vradi02g13080, Vradi10g02720, Vradi07g30320, Vradi07g13870,
Vradi05g11640, Vradi05g01020, Vradi10g04470, Vradi0281s00100, Vradi07g04020, Vradi0208s00110, Vradi08g18140, Vradi07g12350, Vradi07g12850, Vradi07g25250, Vradi06g16430, Vradi0154s00420, Vradi06g05740, Vradi03g00670, Vradi10g07770, Vradi07g02830, Vradi0086s00180, Vradi07g10860, Vradi08g19540, Vradi0327s00090, Vradi0319s00010, Vradi01g14780, Vradi07g11700, Vradi08g09790, Vradi01g13990,
Vradi09g07500, Vradi0070s00430, Vradi11g10130, Vradi05g19640, Vradi08g07980, Vradi03g00690, Vradi11g08980, Vradi11g01560, Vradi05g07530, Vradi05g03960, Vradi04g01040, Vradi07g23540, Vradi07g19070, Vradi07g13650, Vradi08g07750, Vradi01g11070, Vradi0208s00080, Vradi10g12460, Vradi04g00570, Vradi01g01900, Vradi06g13000, Vradi05g15500, Vradi01g13630, Vradi0208s00030, Vradi07g05480,
Vradi07g15150, Vradi08g01070, Vradi0189s00040, Vradi01g00690, Vradi03g09430, Vradi03g06870, Vradi10g05640, Vradi08g07870, Vradi08g21080, Vradi06g03970, Vradi06g16230, Vradi03g08090, Vradi0428s00020, Vradi03g00330, Vradi02g01010, Vradi0246s00120, Vradi05g21760, Vradi08g13180, Vradi05g12250, Vradi07g19220, Vradi10g05120, Vradi0442s00020, Vradi07g06150, Vradi11g00290, Vradi03g00610,
Vradi05g04660, Vradi07g08960, Vradi0023s00780, Vradi06g07710, Vradi01g04590, Vradi0179s00080, Vradi07g28790, Vradi07g09060, Vradi04g10000, Vradi05g03390, Vradi07g16570, Vradi07g05830, Vradi0303s00050, Vradi05g19020, Vradi02g00060, Vradi0178s00010, Vradi11g11690, Vradi07g31110, Vradi07g00120, Vradi03g06490, Vradi08g10240, Vradi08g14220, Vradi03g07400, Vradi03g06720, Vradi03g00040,
Vradi0043s00670, Vradi06g09610, Vradi05g07140, Vradi07g05360, Vradi02g04870, Vradi07g05090, Vradi07g30680, Vradi0122s00320, Vradi07g23020, Vradi08g10220, Vradi08g08270, Vradi07g30700, Vradi09g03580, Vradi02g04190, Vradi0007s01790, Vradi0422s00030, Vradi08g10660, Vradi06g14920, Vradi09g07160, Vradi09g06400, Vradi11g12200, Vradi03g09380, Vradi03g04620, Vradi11g10700, Vradi02g00750,
Vradi0111s00140, Vradi05g01030, Vradi02g08280, Vradi0007s02400, Vradi0170s00110, Vradi0319s00090, Vradi07g05660, Vradi06g07790, Vradi02g11490, Vradi07g01820, Vradi0073s00230, Vradi02g00290, Vradi07g11210, Vradi06g02280, Vradi06g10160, Vradi08g23120, Vradi01g10200, Vradi10g07960, Vradi02g04700, Vradi0146s00020, Vradi03g01080, Vradi07g05780, Vradi06g09700, Vradi06g05540, Vradi05g12290,
Vradi06g04330, Vradi06g05420, Vradi08g19780, Vradi06g06440, Vradi08g00400, Vradi01g02400, Vradi07g01230, Vradi08g16790, Vradi08g22800, Vradi0023s00570, Vradi0169s00260, Vradi0307s00090, Vradi04g00410, Vradi07g20650, Vradi0194s00090, Vradi03g03050, Vradi06g07040, Vradi0165s00070, Vradi07g09300, Vradi0195s00040, Vradi05g18590, Vradi0386s00010, Vradi0134s00130, Vradi04g03530, Vradi10g05550,
Vradi04g03880, Vradi07g22420, Vradi0134s00370, Vradi11g01530, Vradi05g21950, Vradi03g00490, Vradi08g04410, Vradi07g21430, Vradi07g17420, Vradi02g05040, Vradi02g13160, Vradi07g26960, Vradi0083s00280, Vradi0267s00130, Vradi0246s00180, Vradi01g04820, Vradi0246s00150, Vradi06g08140, Vradi02g04160, Vradi08g13230, Vradi01g08100, Vradi10g12020, Vradi08g08370, Vradi07g00610, Vradi0095s00150,
Vradi07g12330, Vradi05g12600, Vradi06g06530, Vradi03g10170, Vradi0179s00320, Vradi01g13840, Vradi09g07070, Vradi0100s00250, Vradi07g19830, Vradi05g06870, Vradi0149s00070, Vradi08g00720, Vradi08g16170, Vradi05g05530, Vradi04g09810, Vradi03g07070, Vradi07g17220, Vradi10g07890, Vradi04g08410, Vradi05g21710, Vradi04g11630, Vradi07g08250, Vradi07g30480, Vradi08g02530, Vradi0160s00060,
Vradi02g07200, Vradi04g11600, Vradi09g01190, Vradi07g17080, Vradi07g01150, Vradi11g13390, Vradi02g08880, Vradi07g20860, Vradi01g11160, Vradi10g05710, Vradi0399s00040, Vradi02g14010, Vradi06g08870, Vradi06g08330, Vradi08g18030, Vradi08g22330, Vradi05g16990, Vradi09g01510, Vradi07g26300, Vradi11g07010, Vradi04g11180, Vradi03g05300, Vradi0393s00010, Vradi01g03630, Vradi01g09220,
Vradi09g07110, Vradi11g08130, Vradi07g08480, Vradi0171s00200, Vradi07g10530, Vradi08g09970, Vradi0293s00050, Vradi0137s00040, Vradi10g00840, Vradi0374s00100, Vradi07g05800, Vradi09g02310, Vradi07g22080, Vradi01g06220, Vradi09g01470, Vradi02g09190, Vradi11g12310, Vradi08g19120, Vradi01g07740, Vradi02g11350, Vradi08g09090, Vradi06g12970, Vradi10g08560, Vradi09g00870, Vradi06g12730,
Vradi01g03350, Vradi0153s00190, Vradi01g03130, Vradi11g05650, Vradi07g26940, Vradi07g13300, Vradi05g06920, Vradi06g14810, Vradi07g30010, Vradi07g01720, Vradi10g09530, Vradi04g09600, Vradi08g06160, Vradi07g00400, Vradi05g15290, Vradi06g06520, Vradi0310s00060, Vradi01g08070, Vradi10g06510, Vradi08g08970, Vradi02g04990, Vradi0137s00150, Vradi09g00860, Vradi04g11020, Vradi05g11450,
Vradi07g10600, Vradi10g08190, Vradi05g00230, Vradi01g01400, Vradi06g15990, Vradi04g00100, Vradi06g10940, Vradi04g10180, Vradi07g11170, Vradi02g07190, Vradi07g16260, Vradi04g04600, Vradi01g08390, Vradi0134s00290, Vradi08g11380, Vradi01g02370, Vradi07g28060, Vradi0073s00220, Vradi05g05680, Vradi07g28230, Vradi01g07420, Vradi0246s00450, Vradi04g01770, Vradi06g07410, Vradi05g05810,
Vradi09g03520, Vradi0153s00260, Vradi06g01770, Vradi06g11380, Vradi0153s00140, Vradi05g00740, Vradi05g13710, Vradi06g05890, Vradi04g02720, Vradi02g05930, Vradi03g08930, Vradi07g31430, Vradi0091s00220, Vradi10g13060, Vradi05g15630, Vradi10g10180, Vradi07g16190, Vradi07g30770, Vradi0048s00140, Vradi07g18440, Vradi0234s00360, Vradi01g00500, Vradi08g06220, Vradi06g13190, Vradi07g28720,
Vradi07g16070, Vradi01g10230, Vradi05g19460, Vradi07g20030, Vradi10g10410, Vradi0338s00060, Vradi0227s00060, Vradi04g09020, Vradi08g23310, Vradi09g00580, Vradi09g05770, Vradi0134s00530, Vradi06g00520, Vradi05g16200, Vradi08g00990, Vradi0007s02220, Vradi06g08620, Vradi08g09680, Vradi0275s00030, Vradi01g12230, Vradi01g02480, Vradi0252s00080, Vradi0134s00050, Vradi01g08410, Vradi04g01210,
Vradi07g22070, Vradi09g04790, Vradi11g09490, Vradi05g16730, Vradi03g04060, Vradi0510s00020, Vradi0209s00010, Vradi0397s00020, Vradi06g16160, Vradi07g17260, Vradi02g08080, Vradi0292s00150, Vradi07g25640, Vradi06g01450, Vradi08g08110, Vradi02g07870, Vradi0122s00050, Vradi06g01710, Vradi0108s00220, Vradi0183s00030, Vradi05g08450, Vradi05g10950, Vradi08g09050, Vradi04g03080, Vradi10g06800,
Vradi05g00600, Vradi10g04110, Vradi07g25790, Vradi05g12030, Vradi02g13830, Vradi02g10960, Vradi05g15970, Vradi0129s00200, Vradi01g05740, Vradi01g01910, Vradi11g02390, Vradi06g16790, Vradi11g03440, Vradi08g16860, Vradi01g05240, Vradi01g11690, Vradi04g05210, Vradi07g23810, Vradi02g00230, Vradi04g04620, Vradi08g22210, Vradi08g11940, Vradi0108s00110, Vradi04g05810, Vradi08g07230,
Vradi10g11730, Vradi01g02690, Vradi07g24990, Vradi07g23370, Vradi06g07000, Vradi02g01760, Vradi07g10200, Vradi07g30470, Vradi10g05560, Vradi01g04180, Vradi06g05180, Vradi08g00730, Vradi06g10550, Vradi05g15640, Vradi05g04840, Vradi06g03700, Vradi06g04110, Vradi07g09190, Vradi0518s00010, Vradi04g10430, Vradi08g06290, Vradi08g13950, Vradi07g13430, Vradi07g03640, Vradi11g11920,
Vradi08g05960, Vradi09g07250, Vradi08g20760, Vradi01g06540, Vradi07g27590, Vradi07g03040, Vradi05g20540, Vradi07g20200, Vradi06g10860, Vradi06g00270, Vradi09g00940, Vradi07g16400, Vradi06g06130, Vradi0154s00250, Vradi0380s00090, Vradi06g09660, Vradi03g07350, Vradi05g09200, Vradi06g01080, Vradi10g02390, Vradi03g10230, Vradi06g16120, Vradi05g03220, Vradi07g10140, Vradi02g09790,
Vradi0043s00500, Vradi08g20110, Vradi07g25360, Vradi10g07340, Vradi07g07830, Vradi08g13090, Vradi10g01380, Vradi07g29440, Vradi07g26930, Vradi02g11540, Vradi02g09730, Vradi0421s00130, Vradi08g02100, Vradi07g23480, Vradi09g00020, Vradi03g07750, Vradi09g09770, Vradi0083s01110, Vradi04g03960, Vradi0023s00850, Vradi01g02500, Vradi0414s00050, Vradi08g14890, Vradi03g03710, Vradi01g06840,
Vradi0051s00380, Vradi07g08650, Vradi08g12170, Vradi01g08890, Vradi01g09570, Vradi01g08940, Vradi02g05240, Vradi10g07180, Vradi0194s00050, Vradi01g11460, Vradi0131s00180, Vradi1089s00010, Vradi02g13550, Vradi07g21020, Vradi0167s00110, Vradi06g16560, Vradi05g13700, Vradi07g00560, Vradi07g06140, Vradi02g01890, Vradi07g12520, Vradi07g17120, Vradi08g10760, Vradi10g09700, Vradi01g14190,
Vradi0153s00340, Vradi05g17260, Vradi01g14130, Vradi07g12970, Vradi05g10880, Vradi06g06640
